Organism: Halorubrum salipaludis. Proteins placed by automatic annotation (unreviewed entries).

Sub-pathway: S-adenosyl-L-methionine from L-methionine
Step 1 of 1: methionine adenosyltransferase (EC 2.5.1.6). Genes: mat (CK500_03195, A0A2A2FJ00)
  L-methionine + ATP + H2O = S-adenosyl-L-methionine + phosphate + diphosphate [RHEA:21080]

Pathway: S-adenosyl-L-methionine biosynthesis (amino-acid biosynthesis) in Halorubrum salipaludis.
